MapMan bin: Carbohydrate metabolism > sucrose metabolism > triose-phosphate translocation > triose phosphate:phosphate translocator
Species: Digitaria exilis
Database: MapMan bin assignment (PLAZA 5.0)
Identifier: 3.1.1.1
Parent bin: Carbohydrate metabolism > sucrose metabolism > triose-phosphate translocation

Genes assigned to this bin (4):
- Dexi5B01G0000300
- Dexi3A01G0006840
- Dexi5A01G0000310
- Dexi3B01G0006830
